A KEGG organism pathway
Organism: Streptomyces nodosus (Prokaryotes > Bacteria > Actinomycetota > Streptomyces)
Projected from a reference pathway through KEGG orthologs, so not all of it need apply to this organism.

## Reactions
  2-Chloromaleylacetate => 2-Maleylacetate. 2-Chloromaleylacetate + NADH <=> 2-Maleylacetate + NAD+ + Cl- (R05355, EC 1.3.1.32). Catalysed by maleylacetate reductase: CP978_05650.
  1,3,4,6-Tetrachloro-1,4-cyclohexadiene => 2,4,5-Trichloro-2,5-cyclohexadiene-1-ol. 1,3,4,6-Tetrachloro-1,4-cyclohexadiene + H2O <=> 2,4,5-Trichloro-2,5-cyclohexadiene-1-ol + Hydrochloric acid (R05369, EC 3.8.1.5). Catalysed by haloalkane dehalogenase: CP978_33765.
  2,4,5-Trichloro-2,5-cyclohexadiene-1-ol => 2,5-Dichloro-2,5-cyclohexadiene-1,4-diol. 2,4,5-Trichloro-2,5-cyclohexadiene-1-ol + H2O <=> 2,5-Dichloro-2,5-cyclohexadiene-1,4-diol + Hydrochloric acid (R05370, EC 3.8.1.5). Catalysed by haloalkane dehalogenase: CP978_33765.
  Benzene-1,2,4-triol => 2-Maleylacetate. Benzene-1,2,4-triol + Oxygen <=> 2-Maleylacetate (R03891, EC 1.13.11.37). Catalysed by hydroxyquinol 1,2-dioxygenase: CP978_05655.
  2,5-Dichloro-carboxymethylenebut-2-en-4-olide => 2,5-Dichloro-4-oxohex-2-enedioate. 2,5-Dichloro-carboxymethylenebut-2-en-4-olide + H2O <=> 2,5-Dichloro-4-oxohex-2-enedioate (R06835, EC 3.1.1.45). Catalysed by carboxymethylenebutenolidase: CP978_32500.
  2,5-Dichloro-4-oxohex-2-enedioate => 2-Chloro-3-oxoadipate. 2,5-Dichloro-4-oxohex-2-enedioate + 2 NADH + 2 H+ <=> 2-Chloro-3-oxoadipate + Hydrochloric acid + 2 NAD+ (R06848, EC 1.3.1.32). Catalysed by maleylacetate reductase: CP978_05650.
  Chloroacetic acid => Glycolate. Chloroacetic acid + H2O <=> Glycolate + Hydrochloric acid (R05287, EC 3.8.1.2, 3.8.1.3). Catalysed by 2-haloacid dehalogenase: CP978_15105; haloacetate dehalogenase: CP978_00280.
  cis-2-Chloro-4-carboxymethylenebut-2-en-1,4-olide => 2-Chloromaleylacetate. cis-2-Chloro-4-carboxymethylenebut-2-en-1,4-olide + H2O <=> 2-Chloromaleylacetate (R05511, EC 3.1.1.45). Catalysed by carboxymethylenebutenolidase: CP978_32500.
  trans-4-Carboxymethylenebut-2-en-4-olide => 2-Maleylacetate. trans-4-Carboxymethylenebut-2-en-4-olide + H2O <=> 2-Maleylacetate (R06838, EC 3.1.1.45). Catalysed by carboxymethylenebutenolidase: CP978_32500.
  cis-4-Carboxymethylenebut-2-en-4-olide => 2-Maleylacetate. cis-4-Carboxymethylenebut-2-en-4-olide + H2O <=> 2-Maleylacetate (R03893, EC 3.1.1.45). Catalysed by carboxymethylenebutenolidase: CP978_32500.
  Protoanemonin => cis-Acetylacrylate. Protoanemonin + H2O <=> cis-Acetylacrylate (R05510, EC 3.1.1.45). Catalysed by carboxymethylenebutenolidase: CP978_32500.
  4-Chlorocatechol => 5-Chloro-2-hydroxymuconic semialdehyde. 4-Chlorocatechol + Oxygen <=> 5-Chloro-2-hydroxymuconic semialdehyde (R05406, EC 1.13.11.2). Catalysed by catechol 2,3-dioxygenase: CP978_34370.
  beta-1,2,3,4,5,6-Hexachlorocyclohexane => beta-2,3,4,5,6-Pentachlorocyclohexanol. beta-1,2,3,4,5,6-Hexachlorocyclohexane + H2O <=> beta-2,3,4,5,6-Pentachlorocyclohexanol + Hydrochloric acid (R07669, EC 3.8.1.5). Catalysed by haloalkane dehalogenase: CP978_33765.
  beta-2,3,4,5,6-Pentachlorocyclohexanol => beta-2,3,5,6-Tetrachloro-1,4-cyclohexanediol. beta-2,3,4,5,6-Pentachlorocyclohexanol + H2O <=> beta-2,3,5,6-Tetrachloro-1,4-cyclohexanediol + Hydrochloric acid (R07670, EC 3.8.1.5). Catalysed by haloalkane dehalogenase: CP978_33765.
  2,3,5-Trichlorodienelactone => 2,3,5-Trichloromaleylacetate. 2,3,5-Trichlorodienelactone + H2O <=> 2,3,5-Trichloromaleylacetate (R09136, EC 3.1.1.45). Catalysed by carboxymethylenebutenolidase: CP978_32500.
  2,3,5-Trichloromaleylacetate => 2,4-Dichloro-3-oxoadipate. 2,3,5-Trichloromaleylacetate + 2 NADH + 2 H+ <=> 2,4-Dichloro-3-oxoadipate + 2 NAD+ + Hydrochloric acid (R09137, EC 1.3.1.32). Catalysed by maleylacetate reductase: CP978_05650.
  2,3,5-Trichloromaleylacetate => 2,4-Dichloro-3-oxoadipate. 2,3,5-Trichloromaleylacetate + 2 NADPH + 2 H+ <=> 2,4-Dichloro-3-oxoadipate + 2 NADP+ + Hydrochloric acid (R09138, EC 1.3.1.32). Catalysed by maleylacetate reductase: CP978_05650.

## Compounds on the reference map, across all species
CO2; Succinate; Catechol; Phenol; Glycolate; Hydroquinone; 2-Hydroxymuconate semialdehyde; Benzene; 4-Chlorophenol; 2-Maleylacetate; 4-Chlorocatechol; Pentachlorophenol; 2,4-Dichlorophenol; Benzene-1,2,4-triol; 3,5-Dichlorocatechol; Tetrachlorohydroquinone; 2-Chloro-cis,cis-muconate; 3-Chloro-cis,cis-muconate; 2,4-Dichlorophenoxyacetate; 2,4-Dichloro-cis,cis-muconate; cis-1,2-Dihydrobenzene-1,2-diol; cis-4-Carboxymethylenebut-2-en-4-olide; 2-Chloro-2,5-dihydro-5-oxofuran-2-acetate; cis-2-Chloro-4-carboxymethylenebut-2-en-1,4-olide; trans-2-Chloro-4-carboxymethylenebut-2-en-1,4-olide; 3-Chlorocatechol; 6-Chlorobenzene-1,2,4-triol; 2-Chloromaleylacetate; 1,2,4-Trichlorobenzene; gamma-Pentachlorocyclohexene; 1,3,4,6-Tetrachloro-1,4-cyclohexadiene; 2,4,5-Trichloro-2,5-cyclohexadiene-1-ol; 2,5-Dichloro-2,5-cyclohexadiene-1,4-diol; 2,5-Dichlorohydroquinone; Chlorohydroquinone; 2,5-Dichlorophenol; cis,cis-4-Hydroxymuconic semialdehyde; Chloroacetic acid; beta-1,2,3,4,5,6-Hexachlorocyclohexane; delta-3,4,5,6-Tetrachlorocyclohexene; Chlorobenzene; Lindane; 4-Chlorophenoxyacetate; 5-Chloro-2-hydroxymuconic semialdehyde; Protoanemonin; cis-Acetylacrylate; 1,4-Dichlorobenzene; 3,6-Dichloro-cis-1,2-dihydroxycyclohexa-3,5-diene; 3,6-Dichlorocatechol; 2,5-Dichloro-cis,cis-muconate; 2,6-Dichlorophenol; 2,6-Dichlorohydroquinone; 2,4,6-Trichlorophenol; 2,3,6-Trichlorohydroquinone; 2,4,5-Trichlorophenoxyacetic acid; 2,4,5-Trichlorophenol; 5-Chloro-1,2,4-trihydroxybenzene; 2-Hydroxy-1,4-benzoquinone; 5,6-Dichloro-1,3-cyclohexadiene; 3,4,6-Trichlorocatechol; 3,4,6-Trichloro-cis-1,2-dihydroxycyclohexa-3,5-diene; 2,3,5-Trichloro-cis,cis-muconate; 2,5-Dichloro-carboxymethylenebut-2-en-4-olide; 2,5-Dichloro-4-oxohex-2-enedioate; 2-Chloro-3-oxoadipate; 3-Chloro-cis-1,2-dihydroxycyclohexa-3,5-diene; trans-4-Carboxymethylenebut-2-en-4-olide; 2,4-Dichloroaniline; 4-Chloroaniline; beta-2,3,4,5,6-Pentachlorocyclohexanol; beta-2,3,5,6-Tetrachloro-1,4-cyclohexanediol; 3-Chloro-2-hydroxymuconic semialdehyde; 1,2,3,4-Tetrachlorobenzene; cis-Chlorobenzene dihydrodiol; Tetrachlorocatechol; Tetrachloro-cis,cis-muconate; 2,3,5-Trichlorodienelactone; 2,3,5-Trichloromaleylacetate; 2,4-Dichloro-3-oxoadipate; Chloranil; 2,6-Dichloro-p-benzoquinone; 2,5-Dichloro-p-benzoquinone; 5-Chloro-2-hydroxy-p-benzoquinone

Name of this pathway: Chlorocyclohexane and chlorobenzene degradation - Streptomyces nodosus
KEGG pathway snq00361
Class: Metabolism > Xenobiotics biodegradation and metabolism

## Related pathways
  Citrate cycle (TCA cycle); Benzoate degradation; Glyoxylate and dicarboxylate metabolism
